Clusters of the STRING functional association network
Organism: Trifolium pratense

Mostly uncharacterized, incl. Alpha/gamma-adaptin-binding protein p34, and Protein of unknown function DUF1997: L195_g049378, L195_g050111, L195_g050417, L195_g053200, L195_g055271, L195_g057701, L195_g028237, L195_g028518, L195_g028517, L195_g029464, L195_g030686, L195_g031746, L195_g033008, rubredoxin, L195_g034443, L195_g034615, L195_g035255, L195_g036445, L195_g038933, L195_g040644, L195_g043163, L195_g046408, L195_g046581, L195_g046893, L195_g015756, L195_g018344, L195_g018763, L195_g021111, L195_g021401, L195_g017107, L195_g023882, L195_g024487, L195_g024996, L195_g025791, L195_g026803, L195_g003434, L195_g004301, L195_g005116, L195_g005268, L195_g005847, L195_g007870, L195_g008031, L195_g008655, L195_g010914, L195_g011618, L195_g012467, L195_g013543, L195_g014243, L195_g014875
Mostly uncharacterized, incl. Alpha/gamma-adaptin-binding protein p34, and Protein of unknown function DUF1997: L195_g049378, L195_g050111, L195_g050417, L195_g053200, L195_g055271, L195_g057701, L195_g028237, L195_g028518, L195_g028517, L195_g029464, L195_g030686, L195_g031746, L195_g033008, L195_g034443, L195_g035255, L195_g036445, L195_g038933, L195_g040644, L195_g043163, L195_g046581, L195_g046893, L195_g015756, L195_g018344, L195_g018763, L195_g021111, L195_g021401, L195_g017107, L195_g023882, L195_g024487, L195_g024996, L195_g025791, L195_g026803, L195_g005116, L195_g005268, L195_g005847, L195_g007870, L195_g008031, L195_g008655, L195_g010914, L195_g011618, L195_g012467, L195_g014243, L195_g014875
Mostly uncharacterized, incl. Protein of unknown function DUF1997, and Alpha/gamma-adaptin-binding protein p34: L195_g050111, L195_g050417, L195_g053200, L195_g055271, L195_g057701, L195_g028237, L195_g028517, L195_g029464, L195_g031746, L195_g033008, L195_g034443, L195_g035255, L195_g036445, L195_g038933, L195_g043163, L195_g046581, L195_g046893, L195_g015756, L195_g018344, L195_g018763, L195_g021111, L195_g021401, L195_g017107, L195_g023882, L195_g024487, L195_g026803, L195_g005116, L195_g005268, L195_g005847, L195_g008031, L195_g011618, L195_g012467, L195_g014243, L195_g014875
Mostly uncharacterized, incl. Protein of unknown function DUF1997, and Alpha/gamma-adaptin-binding protein p34: L195_g050111, L195_g050417, L195_g053200, L195_g055271, L195_g057701, L195_g028237, L195_g028517, L195_g029464, L195_g031746, L195_g034443, L195_g035255, L195_g036445, L195_g038933, L195_g043163, L195_g046581, L195_g046893, L195_g015756, L195_g018344, L195_g021111, L195_g021401, L195_g023882, L195_g024487, L195_g026803, L195_g005268, L195_g005847, L195_g008031, L195_g014243, L195_g014875
Mixed, incl. Protein of unknown function DUF1997, and Alpha/gamma-adaptin-binding protein p34: L195_g050111, L195_g050417, L195_g053200, L195_g055271, L195_g028237, L195_g028517, L195_g029464, L195_g034443, L195_g036445, L195_g038933, L195_g021401, L195_g024487, L195_g005268, L195_g005847, L195_g008031, L195_g014243, L195_g014875
Mixed, incl. Alpha/gamma-adaptin-binding protein p34, and Protein of unknown function DUF1997: L195_g050111, L195_g053200, L195_g055271, L195_g028517, L195_g029464, L195_g034443, L195_g036445, L195_g021401, L195_g005268, L195_g008031, L195_g014243
Alpha/gamma-adaptin-binding protein p34, and Carbohydrate:proton symporter activity: L195_g050111, L195_g028517, L195_g034443, L195_g036445, L195_g014243
Mixed, incl. Regulation of phosphorylation of RNA polymerase II C-terminal domain, and Histone peptidyl-prolyl isomerization: L195_g053300, L195_g036425, L195_g039757, L195_g015013, L195_g015320, L195_g017219, L195_g018380, L195_g019134, L195_g019383, L195_g020019, L195_g025417, L195_g005114
Mixed, incl. Translation release factor activity, and Cell redox homeostasis: L195_g057701, L195_g035255, L195_g043163, L195_g046893, L195_g023882
Cyclophilin-type peptidyl-prolyl cis-trans isomerase, cyclophilin A-like, and Regulation of phosphorylation of RNA polymerase II C-terminal domain: L195_g053300, L195_g039757, L195_g017219, L195_g019134, L195_g020019
Mixed, incl. Alpha/gamma-adaptin-binding protein p34, and Nucleoside phosphatase GDA1/CD39: L195_g049378, L195_g028518, L195_g040644, L195_g024996, L195_g008655
Mixed, incl. Rubredoxin, and Guanylate-binding protein, C-terminal domain: rubredoxin, L195_g034615, L195_g046408, L195_g003434, L195_g004301, L195_g013543
Mostly uncharacterized, incl. Flowering-promoting factor 1, and Globin: L195_g048408, L195_g048489, L195_g049747, L195_g050945, L195_g053855, L195_g055456, L195_g020711, L195_g028714, L195_g031869, L195_g034848, L195_g035052, L195_g039031, L195_g039219, L195_g041037, L195_g041102, L195_g042747, L195_g047329, L195_g015086, L195_g015066, L195_g016591, L195_g016830, L195_g016900, L195_g017233, L195_g020178, L195_g020847, L195_g021347, L195_g021808, L195_g026464, L195_g003223, L195_g003822, L195_g005756, L195_g007011, L195_g009129, L195_g009389, L195_g009390, L195_g009670, L195_g011526, L195_g014664
Mixed, incl. Flowering-promoting factor 1, and Globin: L195_g048408, L195_g048489, L195_g049747, L195_g050945, L195_g053855, L195_g055456, L195_g028714, L195_g031869, L195_g034848, L195_g035052, L195_g039219, L195_g042747, L195_g047329, L195_g016830, L195_g016900, L195_g020178, L195_g021347, L195_g021808, L195_g003223, L195_g005756, L195_g007011, L195_g009129, L195_g009390
Mixed, incl. Flowering-promoting factor 1, and Globin: L195_g048408, L195_g048489, L195_g049747, L195_g050945, L195_g053855, L195_g055456, L195_g028714, L195_g031869, L195_g034848, L195_g035052, L195_g047329, L195_g020178, L195_g021347, L195_g021808, L195_g003223, L195_g009129, L195_g009390
Mixed, incl. Flowering-promoting factor 1, and Globin: L195_g048408, L195_g048489, L195_g050945, L195_g053855, L195_g055456, L195_g034848, L195_g035052, L195_g047329, L195_g020178, L195_g021347, L195_g021808, L195_g003223
Globin, and Flowering-promoting factor 1: L195_g048408, L195_g050945, L195_g055456, L195_g035052, L195_g021808
Mixed, incl. Remorin, C-terminal, and VAN3-binding protein: L195_g039219, L195_g042747, L195_g016830, L195_g016900, L195_g005756, L195_g007011
Mixed, incl. Sodium ion import across plasma membrane, and Calcineurin activates NFAT: L195_g020711, L195_g039031, L195_g041037, L195_g041102, L195_g015066, L195_g017233, L195_g026464, L195_g003822, L195_g009670, L195_g011526, L195_g014664
Mixed, incl. Calcineurin activates NFAT, and APO domain: L195_g020711, L195_g041037, L195_g041102, L195_g003822, L195_g014664
Mixed, incl. Sodium ion import across plasma membrane, and Transcription factor MYC/MYB N-terminal: L195_g039031, L195_g015066, L195_g017233, L195_g026464, L195_g009670
Cyclophilin type peptidyl-prolyl cis-trans isomerase/CLD: L195_g036425, L195_g015320, L195_g018380, L195_g025417, L195_g005114
Mixed, incl. Guanine nucleotide-binding protein subunit gamma 1/2, and Chloroplast accumulation movement: L195_g050029, L195_g051167, L195_g051192, L195_g057100, L195_g027438, L195_g034520, L195_g037951, L195_g041345, L195_g047084, L195_g015411, L195_g015363, L195_g016029, L195_g017880, L195_g022309, L195_g022959, L195_g026500, L195_g000521, L195_g001457, L195_g001720, L195_g003647, L195_g013207
Mostly uncharacterized, incl. SH2 domain superfamily, and Protein of unknown function DUF3143: L195_g050029, L195_g051167, L195_g051192, L195_g057100, L195_g027438, L195_g034520, L195_g037951, L195_g041345, L195_g015411, L195_g017880, L195_g022959, L195_g001457, L195_g001720, L195_g003647
Mixed, incl. Protein of unknown function DUF3143, and Stress enhanced protein 1/2, chloroplastic: L195_g051192, L195_g027438, L195_g034520, L195_g041345, L195_g015411, L195_g022959, L195_g001457
Mixed, incl. Guanine nucleotide-binding protein subunit gamma 1/2, and CRM domain-containing protein At3g25440-like: L195_g047084, L195_g015363, L195_g016029, L195_g026500, L195_g000521, L195_g013207
Mostly uncharacterized, incl. XS zinc finger domain, and PHD - plant homeodomain finger protein: L195_g048434, L195_g052272, L195_g052957, L195_g053096, L195_g053305, L195_g029404, L195_g029644, L195_g032385, L195_g035218, L195_g036692, L195_g037014, L195_g040665, L195_g042840, L195_g043795, L195_g044478, L195_g016058, L195_g016170, L195_g016402, L195_g017567, L195_g019469, L195_g020989, L195_g021280, L195_g022617, L195_g023360, L195_g023758, L195_g024680, L195_g024750, L195_g025559, L195_g000410, L195_g001539, L195_g002089, L195_g002557, L195_g002994, L195_g003874, L195_g004252, L195_g006898, L195_g007656, L195_g004778, L195_g011201
Mostly uncharacterized, incl. XS zinc finger domain, and Cytochrome c oxidase subunit VII: L195_g048434, L195_g052272, L195_g052957, L195_g053096, L195_g053305, L195_g029404, L195_g029644, L195_g032385, L195_g035218, L195_g037014, L195_g042840, L195_g043795, L195_g044478, L195_g016058, L195_g016170, L195_g016402, L195_g017567, L195_g019469, L195_g020989, L195_g021280, L195_g022617, L195_g023360, L195_g023758, L195_g024680, L195_g024750, L195_g001539, L195_g002089, L195_g002557, L195_g002994, L195_g003874, L195_g004778, L195_g011201
Mixed, incl. PGR5-like protein 1, and PHD - plant homeodomain finger protein: L195_g048434, L195_g052272, L195_g053305, L195_g029644, L195_g032385, L195_g035218, L195_g016170, L195_g019469, L195_g020989, L195_g023758, L195_g001539, L195_g002089, L195_g002994, L195_g003874, L195_g004778, L195_g011201
Mixed, incl. PHD - plant homeodomain finger protein, and UV radiation resistance protein/autophagy-related protein 14: L195_g053305, L195_g029644, L195_g032385, L195_g016170, L195_g019469, L195_g023758, L195_g001539, L195_g002089, L195_g002994, L195_g004778
Mixed, incl. PGR5-like protein 1, and PHD - plant homeodomain finger protein: L195_g053305, L195_g016170, L195_g019469, L195_g002994, L195_g004778
Mixed, incl. Cytochrome c oxidase subunit VII, and Hs1pro-1 N-terminus: L195_g052957, L195_g053096, L195_g043795, L195_g044478, L195_g016058, L195_g016402, L195_g017567, L195_g021280, L195_g022617, L195_g024680, L195_g024750, L195_g002557
Mixed, incl. Hs1pro-1 N-terminus, and Cytochrome c oxidase subunit VII: L195_g043795, L195_g044478, L195_g016058, L195_g021280, L195_g022617, L195_g002557
Mixed, incl. Protein of unknown function DUF3727, and UV radiation resistance protein/autophagy-related protein 14: L195_g036692, L195_g040665, L195_g025559, L195_g000410, L195_g004252, L195_g006898, L195_g007656
Mostly uncharacterized, incl. Domain of unknown function DUF632, and MORF/ORRM1/DAG-like: L195_g058587, L195_g060000, L195_g056602, L195_g060740, L195_g061251, L195_g054800, L195_g056258, L195_g027033, L195_g027868, L195_g028750, L195_g030466, L195_g031074, L195_g033838, L195_g035744, L195_g036208, L195_g037497, L195_g038682, L195_g039049, L195_g039700, L195_g026008, L195_g041926, L195_g042992, L195_g043108, L195_g043360, L195_g043219, L195_g028682, L195_g021398, L195_g023187, L195_g025827, L195_g026609, L195_g007130, L195_g007522, L195_g008416, L195_g010070, L195_g011063
Mostly uncharacterized, incl. MORF/ORRM1/DAG-like, and Negative regulation of organ growth: L195_g058587, L195_g060000, L195_g060740, L195_g061251, L195_g054800, L195_g056258, L195_g027033, L195_g027868, L195_g028750, L195_g030466, L195_g031074, L195_g035744, L195_g037497, L195_g038682, L195_g039700, L195_g041926, L195_g042992, L195_g043360, L195_g028682, L195_g021398, L195_g023187, L195_g026609, L195_g007522
Mostly uncharacterized, incl. Cytidine to uridine editing, and Protein of unknown function (DUF616): L195_g058587, L195_g060000, L195_g061251, L195_g054800, L195_g056258, L195_g027033, L195_g027868, L195_g030466, L195_g031074, L195_g035744, L195_g037497, L195_g039700, L195_g041926, L195_g042992, L195_g043360, L195_g028682, L195_g026609, L195_g007522
Mostly uncharacterized, incl. MORF/ORRM1/DAG-like, and Protein of unknown function (DUF616): L195_g058587, L195_g060000, L195_g061251, L195_g056258, L195_g027033, L195_g027868, L195_g030466, L195_g031074, L195_g041926, L195_g042992, L195_g043360, L195_g028682
Mixed, incl. Helicase associated domain (HA2)  Add an annotation, and PRKR-interacting protein 1: L195_g048048, L195_g027726, L195_g031095, L195_g032000, L195_g036349, L195_g036392, L195_g044067, L195_g046256, L195_g015269, L195_g017345, L195_g000446, L195_g000496, L195_g000609, L195_g001262, L195_g002465, L195_g002592, L195_g002766, L195_g004928, L195_g005113, L195_g007729, L195_g012861, L195_g013600
Mixed, incl. Protein of unknown function (DUF616), and Respiratory electron transport chain: L195_g058587, L195_g061251, L195_g027033, L195_g030466, L195_g041926, L195_g042992, L195_g043360
